One subsystem of EMBL GEMs Herbiconiux ginsengi CGMCC 4 3491, a genome-scale metabolic model of Herbiconiux ginsengi CGMCC 4 3491: 10 reactions and 10 genes.
The model file names no subsystems; reactions are grouped by the subsystem or pathway that their identifiers have in BiGG, VMH, KEGG or MetaCyc, so a group may be only a fragment of its pathway.

1. D-serine dehydrogenase
   NADP+ + D-Serine ⇌ 2-Aminomalonate semialdehyde + H+ + NADPH  (cytosol)
   Genes: WP_092553520.1

2. L-serine dehydrogenase, EC 1.1.1.276
   NADP+ + L-Serine ⇌ 2-Aminomalonate semialdehyde + H+ + NADPH  (cytosol)
   Genes: WP_092553520.1

3. Glycerate kinase, EC 2.7.1.31
   ATP + (R)-Glycerate → D-Glycerate 2-phosphate + ADP + H+  (cytosol)
   Genes: WP_092558303.1

4. Phosphoglycerate dehydrogenase, EC 1.1.1.95
   3-Phospho-D-glycerate + NAD+ → 3-Phosphohydroxypyruvate + H+ + NADH  (cytosol)
   Genes: WP_092556791.1

5. Phosphoserine transaminase, EC 2.6.1.52
   3-Phosphohydroxypyruvate + L-Glutamate → 2-Oxoglutarate + O-Phospho-L-serine  (cytosol)
   Genes: WP_092547619.1

6. Phosphoserine phosphatase (L-serine), EC 3.1.3.3
   H2O + O-Phospho-L-serine → Phosphate + L-Serine  (cytosol)
   Genes: WP_092553045.1

7. Glycine hydroxymethyltransferase, reversible, EC 2.1.2.1
   L-Serine + 5,6,7,8-Tetrahydrofolate ⇌ Glycine + H2O + 5,10-Methylenetetrahydrofolate  (cytosol)
   Genes: WP_092547767.1

8. L-serine deaminase, EC 4.3.1.19
   L-Serine → Ammonium + Pyruvate  (cytosol)
   Genes: WP_092556019.1 or WP_092556387.1

9. D-serine deaminase, EC 4.3.1.18
   D-Serine → Ammonium + Pyruvate  (cytosol)
   Genes: WP_092556387.1

10. L-threonine dehydrogenase, EC 1.1.1.103
   NAD+ + L-Threonine → L-2-Amino-3-oxobutanoate + H+ + NADH  (cytosol)
   Genes: WP_092548778.1 or WP_092557524.1

Genes: WP_092553520.1, WP_092547767.1, WP_092558303.1, WP_092556791.1, WP_092547619.1, WP_092553045.1, WP_092556387.1, WP_092556019.1, WP_092548778.1, WP_092557524.1

Subsystem: Glycine and Serine Metabolism